# Carotenoid biosynthesis - Algibacter luteus
KEGG pathway alut00906
Organism: Algibacter luteus (Prokaryotes > Bacteria > Bacteroidota > Algibacter)
Projected from a reference pathway through KEGG orthologs, so not all of it need apply to this organism.
Only part of this genome's gene assignments is listed here.
Class: Metabolism > Metabolism of terpenoids and polyketides

## Lycopene biosynthesis, geranylgeranyl-PP => lycopene (module M00097, complete in this genome)
1) Geranylgeranyl diphosphate => Prephytoene diphosphate. 2 Geranylgeranyl diphosphate <=> Diphosphate + Prephytoene diphosphate (R02065, EC 2.5.1.32). Catalysed by 15-cis-phytoene synthase: O5O44_06655.
2) Prephytoene diphosphate => 15-cis-Phytoene. Prephytoene diphosphate <=> Diphosphate + 15-cis-Phytoene (R04218, EC 2.5.1.32). Catalysed by 15-cis-phytoene synthase: O5O44_06655.
3) 15-cis-Phytoene => 15,9'-dicis-Phytofluene. Reaction R09653.
4) 15,9'-dicis-Phytofluene => 9,15,9'-tricis-zeta-Carotene. Reaction R09654.
5) 9,15,9'-tricis-zeta-Carotene => 9,9'-dicis-zeta-Carotene. Reaction R09655.
6) 9,9'-dicis-zeta-Carotene => 7,9,9'-tricis-Neurosporene. Reaction R09656.
7) 7,9,9'-tricis-Neurosporene => 7,9,7',9'-tetracis-Lycopene. Reaction R09658.
8) 7,9,7',9'-tetracis-Lycopene => Lycopene. Reaction R07512.
9) From the product of step 2: 15-cis-Phytoene => all-trans-Phytofluene. 15-cis-Phytoene + Acceptor <=> all-trans-Phytofluene + Reduced acceptor (R09692, EC 1.3.99.28, 1.3.99.29, 1.3.99.31). Catalysed by phytoene desaturase: crtI (O5O44_06660).
10) all-trans-Phytofluene => all-trans-zeta-Carotene. all-trans-Phytofluene + Acceptor <=> all-trans-zeta-Carotene + Reduced acceptor (R04787, EC 1.3.99.28, 1.3.99.29, 1.3.99.31). Catalysed by phytoene desaturase: crtI.
11) all-trans-zeta-Carotene => all-trans-Neurosporene. all-trans-zeta-Carotene + Reduced acceptor + Oxygen <=> all-trans-Neurosporene + 2 H2O + Acceptor (R04798, EC 1.3.99.26, 1.3.99.28, 1.3.99.31). Catalysed by phytoene desaturase: crtI.
12) all-trans-Neurosporene => Lycopene. all-trans-Neurosporene + Reduced acceptor + Oxygen <=> Lycopene + Acceptor + 2 H2O (R04800, EC 1.3.99.26, 1.3.99.31). Catalysed by phytoene desaturase: crtI.

## Zeaxanthin biosynthesis, lycopene => beta-carotene => zeaxanthin (module M01045, complete in this genome)
1) Lycopene <=> gamma-Carotene (R05341, EC 5.5.1.19). Catalysed by lycopene beta-cyclase: O5O44_06645.
2) gamma-Carotene <=> beta-Carotene (R03824, EC 5.5.1.19). Catalysed by lycopene beta-cyclase: O5O44_06645.
3) beta-Carotene => beta-Cryptoxanthin. beta-Carotene + 2 Reduced ferredoxin + H+ + Oxygen <=> beta-Cryptoxanthin + 2 Oxidized ferredoxin + H2O (R07558, EC 1.14.15.24). Catalysed by beta-carotene 3-hydroxylase: O5O44_06650.
4) beta-Cryptoxanthin => Zeaxanthin. beta-Cryptoxanthin + 2 Reduced ferredoxin + H+ + Oxygen <=> Zeaxanthin + 2 Oxidized ferredoxin + H2O (R07559, EC 1.14.15.24). Catalysed by beta-carotene 3-hydroxylase: O5O44_06650.

## Lutein biosynthesis, plants, lycopene => lutein (module M01040, partly present)
1) Lycopene => delta-Carotene. Reaction R06963.
2) delta-Carotene <=> alpha-Carotene (R06962, EC 5.5.1.19). Catalysed by lycopene beta-cyclase: O5O44_06645.
3) alpha-Carotene => Zeinoxanthin. alpha-Carotene + 2 Reduced ferredoxin + H+ + Oxygen <=> Zeinoxanthin + 2 Oxidized ferredoxin + H2O (R07530, EC 1.14.15.24). Catalysed by beta-carotene 3-hydroxylase: O5O44_06650.
4) Zeinoxanthin => Lutein. Reaction R07531.

## Further reactions
Canthaxanthin => Phoenicoxanthin. Canthaxanthin + 2 Reduced ferredoxin + H+ + Oxygen <=> Phoenicoxanthin + 2 Oxidized ferredoxin + H2O (R07568, EC 1.14.15.24). Catalysed by beta-carotene 3-hydroxylase: O5O44_06650.
Phoenicoxanthin => Astaxanthin. Phoenicoxanthin + 2 Reduced ferredoxin + H+ + Oxygen <=> Astaxanthin + 2 Oxidized ferredoxin + H2O (R07572, EC 1.14.15.24). Catalysed by beta-carotene 3-hydroxylase: O5O44_06650.
Prephytoene diphosphate => 15-cis-Phytoene. Prephytoene diphosphate <=> all-trans-Phytoene + Diphosphate (R07270, EC 2.5.1.32). Catalysed by 15-cis-phytoene synthase: O5O44_06655.
all-trans-Neurosporene <=> beta-Zeacarotene (R04801, EC 5.5.1.19). Catalysed by lycopene beta-cyclase: O5O44_06645.
beta-Zeacarotene <=> 7,8-Dihydro-beta-carotene (R07856, EC 5.5.1.19). Catalysed by lycopene beta-cyclase: O5O44_06645.
alpha-Cryptoxanthin => Lutein. alpha-Cryptoxanthin + 2 Reduced ferredoxin + H+ + Oxygen <=> Lutein + 2 Oxidized ferredoxin + H2O (R07851, EC 1.14.15.24). Catalysed by beta-carotene 3-hydroxylase: O5O44_06650.
Echinenone => 3'-Hydroxyechinenone. Echinenone + 2 Reduced ferredoxin + H+ + Oxygen <=> 3'-Hydroxyechinenone + 2 Oxidized ferredoxin + H2O (R07561, EC 1.14.15.24). Catalysed by beta-carotene 3-hydroxylase: O5O44_06650.
3'-Hydroxyechinenone => Adonixanthin. 3'-Hydroxyechinenone + 2 Reduced ferredoxin + H+ + Oxygen <=> Adonixanthin + 2 Oxidized ferredoxin + H2O (R07569, EC 1.14.15.24). Catalysed by beta-carotene 3-hydroxylase: O5O44_06650.
Echinenone => 3-Hydroxyechinenone. Echinenone + 2 Reduced ferredoxin + H+ + Oxygen <=> 3-Hydroxyechinenone + 2 Oxidized ferredoxin + H2O (R07562, EC 1.14.15.24). Catalysed by beta-carotene 3-hydroxylase: O5O44_06650.
3-Hydroxyechinenone => Adonixanthin. 3-Hydroxyechinenone + 2 Reduced ferredoxin + H+ + Oxygen <=> Adonixanthin + 2 Oxidized ferredoxin + H2O (R07570, EC 1.14.15.24). Catalysed by beta-carotene 3-hydroxylase: O5O44_06650.

## Modules complete in this genome
Lycopene biosynthesis, geranylgeranyl-PP => lycopene (M00097)
Zeaxanthin biosynthesis, lycopene => beta-carotene => zeaxanthin (M01045)
